GMP biosynthesis in Halpernia humi

Class: Purine metabolism. Proteins placed by automatic annotation (unreviewed entries).

Sub-pathway: GMP from XMP (L-Gln route)
Step 1 of 1: GMP synthase (glutamine-hydrolyzing) (EC 6.3.5.2). Genes: guaA (SAMN05421847_0451, A0A1H5TH20)
  XMP + L-glutamine + ATP + H2O = GMP + L-glutamate + AMP + diphosphate + 2 H(+) [RHEA:11680]
